Inositol phosphate metabolism - Arachidicoccus terrestris
KEGG pathway atee00562
Organism: Arachidicoccus terrestris (Prokaryotes > Bacteria > Bacteroidota > Arachidicoccus)
Genes are placed on KEGG's reference pathway by orthology. The organism may not use every step.
Class: Metabolism > Carbohydrate metabolism

## Reactions
* 1-Phosphatidyl-D-myo-inositol => Inositol 1-phosphate. 1-Phosphatidyl-D-myo-inositol + H2O <=> Inositol 1-phosphate + 1,2-Diacyl-sn-glycerol (R03332, EC 3.1.4.3). Catalysed by phospholipase C: K9M52_00270, K9M52_00740, K9M52_01035, K9M52_18380.
* Glycerone phosphate => D-Glyceraldehyde 3-phosphate. D-Glyceraldehyde 3-phosphate <=> Glycerone phosphate (R01015, EC 5.3.1.1). Catalysed by triosephosphate isomerase (TIM): tpiA (K9M52_11665).
* myo-Inositol => D-Glucuronate. myo-Inositol + Oxygen <=> D-Glucuronate + H2O (R01184, EC 1.13.99.1). Catalysed by inositol oxygenase: K9M52_03010.
* D-Glucose 6-phosphate <=> 1D-myo-Inositol 3-phosphate (R07324, EC 5.5.1.4). Catalysed by myo-inositol-1-phosphate synthase: K9M52_16460.
